# Glutathione metabolism - Gardnerella piotii
KEGG pathway gpt00480
Organism: Gardnerella piotii (Prokaryotes > Bacteria > Actinomycetota > Gardnerella)
Projected from a reference pathway through KEGG orthologs, so not all of it need apply to this organism.
Only part of this genome's gene assignments is listed here.
Class: Metabolism > Metabolism of other amino acids

[Reactions]
  Cys-Gly => Glycine + L-Cysteine. Cys-Gly + H2O <=> L-Cysteine + Glycine (R00899, EC 3.4.11.2). Catalysed by aminopeptidase N: pepN (K9E43_02175).
  R-S-Cysteinylglycine => S-Substituted L-cysteine + Glycine. R-S-Cysteinylglycine + H2O <=> S-Substituted L-cysteine + Glycine (R04951, EC 3.4.11.2). Catalysed by aminopeptidase N: pepN.
  NADP+ => NADPH. 6-Phospho-D-gluconate + NADP+ <=> D-Ribulose 5-phosphate + CO2 + NADPH + H+ (R01528, EC 1.1.1.44). Catalysed by 6-phosphogluconate dehydrogenase: gnd (K9E43_02530), gndA (K9E43_03865).
  NADP+ => NADPH. beta-D-Glucose 6-phosphate + NADP+ <=> D-Glucono-1,5-lactone 6-phosphate + NADPH + H+ (R02736, EC 1.1.1.363, 1.1.1.49). Catalysed by glucose-6-phosphate 1-dehydrogenase: zwf (K9E43_03880).
